# Lipid metabolism > lipid degradation > glycerol metabolism > glycerol-3-phosphatase

Organism: Quercus lobata
Source: MapMan bin assignment (PLAZA 5.0)

Genes assigned to this bin (1):
- QL02p097765

Identifier: 5.7.4.1
Parent bin: Lipid metabolism > lipid degradation > glycerol metabolism
